# Fatty acid biosynthesis - Glossina fuscipes (tsetse fly)
KEGG pathway gfs00061
Organism: Glossina fuscipes (tsetse fly) (Eukaryotes > Animals > Insects > Diptera)
Projected from a reference pathway through KEGG orthologs, so not all of it need apply to this organism.
Class: Metabolism > Lipid metabolism

## Fatty acid biosynthesis, elongation (module M00083, complete in this genome)
Step 1: Acetyl-[acyl-carrier protein] + Malonyl-[acyl-carrier protein] => Acetoacetyl-[acp]. Acetyl-[acyl-carrier protein] + Malonyl-[acyl-carrier protein] <=> Acetoacetyl-[acp] + CO2 + Acyl-carrier protein (R04355, EC 2.3.1.179, 2.3.1.85). Catalysed by fatty acid synthase, animal type: FASN1 (119632778), FASN3 (119639153); 3-oxoacyl-[acyl-carrier-protein] synthase II: 119643197.
Step 2: Acetoacetyl-[acp] <=> (3R)-3-Hydroxybutanoyl-[acyl-carrier protein]. (3R)-3-Hydroxybutanoyl-[acyl-carrier protein] + NADP+ <=> Acetoacetyl-[acp] + NADPH + H+ (R04533, EC 2.3.1.85). Catalysed by fatty acid synthase, animal type: FASN1, FASN3.
Step 3: (3R)-3-Hydroxybutanoyl-[acyl-carrier protein] <=> But-2-enoyl-[acyl-carrier protein]. (3R)-3-Hydroxybutanoyl-[acyl-carrier protein] <=> But-2-enoyl-[acyl-carrier protein] + H2O (R04428, EC 2.3.1.85). Catalysed by fatty acid synthase, animal type: FASN1, FASN3.
Step 4: But-2-enoyl-[acyl-carrier protein] <=> Butyryl-[acp]. Butyryl-[acp] + NADP+ <=> But-2-enoyl-[acyl-carrier protein] + NADPH + H+ (R04430, EC 2.3.1.85, 1.3.1.-). Catalysed by fatty acid synthase, animal type: FASN1, FASN3; mitochondrial enoyl-[acyl-carrier protein] reductase / trans-2-enoyl-CoA reductase: 119635774, 119644491, 119644499.
Step 5: Butyryl-[acp] + Malonyl-[acyl-carrier protein] => 3-Oxohexanoyl-[acp]. Butyryl-[acp] + Malonyl-[acyl-carrier protein] <=> 3-Oxohexanoyl-[acp] + CO2 + Acyl-carrier protein (R04952, EC 2.3.1.179, 2.3.1.85). Catalysed by fatty acid synthase, animal type: FASN1, FASN3; 3-oxoacyl-[acyl-carrier-protein] synthase II: 119643197.
Step 6: 3-Oxohexanoyl-[acp] <=> (3R)-3-Hydroxyhexanoyl-[acyl-carrier protein]. (3R)-3-Hydroxyhexanoyl-[acyl-carrier protein] + NADP+ <=> 3-Oxohexanoyl-[acp] + NADPH + H+ (R04953, EC 2.3.1.85). Catalysed by fatty acid synthase, animal type: FASN1, FASN3.
Step 7: (3R)-3-Hydroxyhexanoyl-[acyl-carrier protein] <=> trans-Hex-2-enoyl-[acp]. (3R)-3-Hydroxyhexanoyl-[acyl-carrier protein] <=> trans-Hex-2-enoyl-[acp] + H2O (R04954, EC 2.3.1.85). Catalysed by fatty acid synthase, animal type: FASN1, FASN3.
Step 8: trans-Hex-2-enoyl-[acp] <=> Hexanoyl-[acp]. Hexanoyl-[acp] + NADP+ <=> trans-Hex-2-enoyl-[acp] + NADPH + H+ (R04956, EC 2.3.1.85, 1.3.1.-). Catalysed by fatty acid synthase, animal type: FASN1, FASN3; mitochondrial enoyl-[acyl-carrier protein] reductase / trans-2-enoyl-CoA reductase: 119635774, 119644491, 119644499.
Step 9: Hexanoyl-[acp] + Malonyl-[acyl-carrier protein] => 3-Oxooctanoyl-[acp]. Hexanoyl-[acp] + Malonyl-[acyl-carrier protein] <=> 3-Oxooctanoyl-[acp] + CO2 + Acyl-carrier protein (R04957, EC 2.3.1.179, 2.3.1.85). Catalysed by fatty acid synthase, animal type: FASN1, FASN3; 3-oxoacyl-[acyl-carrier-protein] synthase II: 119643197.
Step 10: 3-Oxooctanoyl-[acp] <=> (3R)-3-Hydroxyoctanoyl-[acyl-carrier protein]. (3R)-3-Hydroxyoctanoyl-[acyl-carrier protein] + NADP+ <=> 3-Oxooctanoyl-[acp] + NADPH + H+ (R04536, EC 2.3.1.85). Catalysed by fatty acid synthase, animal type: FASN1, FASN3.
Step 11: (3R)-3-Hydroxyoctanoyl-[acyl-carrier protein] <=> trans-Oct-2-enoyl-[acp]. (3R)-3-Hydroxyoctanoyl-[acyl-carrier protein] <=> trans-Oct-2-enoyl-[acp] + H2O (R04537, EC 2.3.1.85). Catalysed by fatty acid synthase, animal type: FASN1, FASN3.
Step 12: trans-Oct-2-enoyl-[acp] <=> Octanoyl-[acp]. Octanoyl-[acp] + NADP+ <=> trans-Oct-2-enoyl-[acp] + NADPH + H+ (R04959, EC 2.3.1.85, 1.3.1.-). Catalysed by fatty acid synthase, animal type: FASN1, FASN3; mitochondrial enoyl-[acyl-carrier protein] reductase / trans-2-enoyl-CoA reductase: 119635774, 119644491, 119644499.
Step 13: Octanoyl-[acp] + Malonyl-[acyl-carrier protein] => 3-Oxodecanoyl-[acp]. Octanoyl-[acp] + Malonyl-[acyl-carrier protein] <=> 3-Oxodecanoyl-[acp] + CO2 + Acyl-carrier protein (R04960, EC 2.3.1.179, 2.3.1.85). Catalysed by fatty acid synthase, animal type: FASN1, FASN3; 3-oxoacyl-[acyl-carrier-protein] synthase II: 119643197.
Step 14: 3-Oxodecanoyl-[acp] <=> (3R)-3-Hydroxydecanoyl-[acyl-carrier protein]. (3R)-3-Hydroxydecanoyl-[acyl-carrier protein] + NADP+ <=> 3-Oxodecanoyl-[acp] + NADPH (R04534, EC 2.3.1.85). Catalysed by fatty acid synthase, animal type: FASN1, FASN3.
Step 15: (3R)-3-Hydroxydecanoyl-[acyl-carrier protein] <=> trans-Dec-2-enoyl-[acp]. (3R)-3-Hydroxydecanoyl-[acyl-carrier protein] <=> trans-Dec-2-enoyl-[acp] + H2O (R04535, EC 2.3.1.85). Catalysed by fatty acid synthase, animal type: FASN1, FASN3.
Step 16: trans-Dec-2-enoyl-[acp] <=> Decanoyl-[acp]. Decanoyl-[acp] + NADP+ <=> trans-Dec-2-enoyl-[acp] + NADPH + H+ (R04962, EC 2.3.1.85, 1.3.1.-). Catalysed by fatty acid synthase, animal type: FASN1, FASN3; mitochondrial enoyl-[acyl-carrier protein] reductase / trans-2-enoyl-CoA reductase: 119635774, 119644491, 119644499.
Step 17: Decanoyl-[acp] + Malonyl-[acyl-carrier protein] => 3-Oxododecanoyl-[acp]. Decanoyl-[acp] + Malonyl-[acyl-carrier protein] <=> 3-Oxododecanoyl-[acp] + CO2 + Acyl-carrier protein (R04963, EC 2.3.1.179, 2.3.1.85). Catalysed by fatty acid synthase, animal type: FASN1, FASN3; 3-oxoacyl-[acyl-carrier-protein] synthase II: 119643197.
Step 18: 3-Oxododecanoyl-[acp] <=> (3R)-3-Hydroxydodecanoyl-[acyl-carrier protein]. (3R)-3-Hydroxydodecanoyl-[acyl-carrier protein] + NADP+ <=> 3-Oxododecanoyl-[acp] + NADPH + H+ (R04964, EC 2.3.1.85). Catalysed by fatty acid synthase, animal type: FASN1, FASN3.
Step 19: (3R)-3-Hydroxydodecanoyl-[acyl-carrier protein] <=> trans-Dodec-2-enoyl-[acp]. (3R)-3-Hydroxydodecanoyl-[acyl-carrier protein] <=> trans-Dodec-2-enoyl-[acp] + H2O (R04965, EC 2.3.1.85). Catalysed by fatty acid synthase, animal type: FASN1, FASN3.
Step 20: trans-Dodec-2-enoyl-[acp] <=> Dodecanoyl-[acyl-carrier protein]. Dodecanoyl-[acyl-carrier protein] + NADP+ <=> trans-Dodec-2-enoyl-[acp] + NADPH + H+ (R04725, EC 2.3.1.85, 1.3.1.-). Catalysed by fatty acid synthase, animal type: FASN1, FASN3; mitochondrial enoyl-[acyl-carrier protein] reductase / trans-2-enoyl-CoA reductase: 119635774, 119644491, 119644499.
Step 21: Dodecanoyl-[acyl-carrier protein] + Malonyl-[acyl-carrier protein] => 3-Oxotetradecanoyl-[acp]. Dodecanoyl-[acyl-carrier protein] + Malonyl-[acyl-carrier protein] <=> 3-Oxotetradecanoyl-[acp] + CO2 + Acyl-carrier protein (R04726, EC 2.3.1.179, 2.3.1.85). Catalysed by fatty acid synthase, animal type: FASN1, FASN3; 3-oxoacyl-[acyl-carrier-protein] synthase II: 119643197.
Step 22: 3-Oxotetradecanoyl-[acp] <=> (3R)-3-Hydroxytetradecanoyl-[acyl-carrier protein]. (3R)-3-Hydroxytetradecanoyl-[acyl-carrier protein] + NADP+ <=> 3-Oxotetradecanoyl-[acp] + NADPH + H+ (R04566, EC 2.3.1.85). Catalysed by fatty acid synthase, animal type: FASN1, FASN3.
Step 23: (3R)-3-Hydroxytetradecanoyl-[acyl-carrier protein] <=> trans-Tetradec-2-enoyl-[acp]. (3R)-3-Hydroxytetradecanoyl-[acyl-carrier protein] <=> trans-Tetradec-2-enoyl-[acp] + H2O (R04568, EC 2.3.1.85). Catalysed by fatty acid synthase, animal type: FASN1, FASN3.
Step 24: trans-Tetradec-2-enoyl-[acp] <=> Tetradecanoyl-[acp]. Tetradecanoyl-[acp] + NADP+ <=> trans-Tetradec-2-enoyl-[acp] + NADPH + H+ (R04967, EC 2.3.1.85, 1.3.1.-). Catalysed by fatty acid synthase, animal type: FASN1, FASN3; mitochondrial enoyl-[acyl-carrier protein] reductase / trans-2-enoyl-CoA reductase: 119635774, 119644491, 119644499.
Step 25: Tetradecanoyl-[acp] + Malonyl-[acyl-carrier protein] => 3-Oxohexadecanoyl-[acp]. Tetradecanoyl-[acp] + Malonyl-[acyl-carrier protein] <=> 3-Oxohexadecanoyl-[acp] + CO2 + Acyl-carrier protein (R04968, EC 2.3.1.179, 2.3.1.85). Catalysed by fatty acid synthase, animal type: FASN1, FASN3; 3-oxoacyl-[acyl-carrier-protein] synthase II: 119643197.
Step 26: 3-Oxohexadecanoyl-[acp] <=> (3R)-3-Hydroxypalmitoyl-[acyl-carrier protein]. (3R)-3-Hydroxypalmitoyl-[acyl-carrier protein] + NADP+ <=> 3-Oxohexadecanoyl-[acp] + NADPH + H+ (R04543, EC 2.3.1.85). Catalysed by fatty acid synthase, animal type: FASN1, FASN3.
Step 27: (3R)-3-Hydroxypalmitoyl-[acyl-carrier protein] <=> trans-Hexadec-2-enoyl-[acp]. (3R)-3-Hydroxypalmitoyl-[acyl-carrier protein] <=> trans-Hexadec-2-enoyl-[acp] + H2O (R04544, EC 2.3.1.85). Catalysed by fatty acid synthase, animal type: FASN1, FASN3.
Step 28: trans-Hexadec-2-enoyl-[acp] <=> Hexadecanoyl-[acp]. Hexadecanoyl-[acp] + NADP+ <=> trans-Hexadec-2-enoyl-[acp] + NADPH + H+ (R04970, EC 2.3.1.85, 1.3.1.-). Catalysed by fatty acid synthase, animal type: FASN1, FASN3; mitochondrial enoyl-[acyl-carrier protein] reductase / trans-2-enoyl-CoA reductase: 119635774, 119644491, 119644499.

## Fatty acid biosynthesis, initiation (module M00082, complete in this genome)
Step 1: Acetyl-CoA <=> Malonyl-CoA. ATP + Acetyl-CoA + HCO3- <=> ADP + Orthophosphate + Malonyl-CoA (R00742, EC 6.4.1.2). Catalysed by acetyl-CoA carboxylase / biotin carboxylase 1: ACC (119642849).
Step 2: Malonyl-CoA => Malonyl-[acyl-carrier protein]. Malonyl-CoA + Acyl-carrier protein <=> CoA + Malonyl-[acyl-carrier protein] (R01626, EC 2.3.1.39, 2.3.1.85). Catalysed by [acyl-carrier-protein] S-malonyltransferase: beg (119645144); fatty acid synthase, animal type: FASN1, FASN3.
Step 3: From the substrate of step 1: Acetyl-CoA => Acetyl-[acyl-carrier protein]. Acetyl-CoA + Acyl-carrier protein <=> CoA + Acetyl-[acyl-carrier protein] (R01624, EC 2.3.1.85). Catalysed by fatty acid synthase, animal type: FASN1, FASN3.
Step 4: Acetyl-[acyl-carrier protein] + Malonyl-[acyl-carrier protein] => Acetoacetyl-[acp]. Reaction R04355 (FASN1, FASN3, 119643197), as in step 1 of module M00083.

## Further reactions
* Hexadecanoic acid => Palmitoyl-CoA. ATP + Hexadecanoic acid + CoA <=> AMP + Palmitoyl-CoA + Diphosphate (R01280, EC 6.2.1.3). Catalysed by long-chain-fatty-acid---CoA ligase: 119637768, Acsl (119638271); long-chain-fatty-acid---CoA ligase: bgm (119641090), 119644279, 119644340.
* Acyl-[acyl-carrier protein] + Malonyl-[acyl-carrier protein] => 3-Oxoacyl-[acyl-carrier protein]. Acyl-[acyl-carrier protein] + Malonyl-[acyl-carrier protein] <=> 3-Oxoacyl-[acyl-carrier protein] + CO2 + Acyl-carrier protein (R02768, EC 2.3.1.179). Catalysed by 3-oxoacyl-[acyl-carrier-protein] synthase II: 119643197.
* trans-2,3-Dehydroacyl-[acyl-carrier protein] <=> Acyl-[acyl-carrier protein]. Acyl-[acyl-carrier protein] + NADP+ <=> trans-2,3-Dehydroacyl-[acyl-carrier protein] + NADPH + H+ (R01404, EC 1.3.1.-). Catalysed by fatty acid synthase, animal type: FASN1, FASN3; mitochondrial enoyl-[acyl-carrier protein] reductase / trans-2-enoyl-CoA reductase: 119635774, 119644491, 119644499.
* Hexadecanoyl-[acp] + Malonyl-[acyl-carrier protein] => 3-Oxostearoyl-[acp]. Hexadecanoyl-[acp] + Malonyl-[acyl-carrier protein] <=> 3-Oxostearoyl-[acp] + Acyl-carrier protein + CO2 (R07762, EC 2.3.1.179). Catalysed by 3-oxoacyl-[acyl-carrier-protein] synthase II: 119643197.
* Tetradecanoyl-[acp] => Tetradecanoic acid. Tetradecanoyl-[acp] + H2O <=> Acyl-carrier protein + Tetradecanoic acid (R08159, EC 3.1.2.14). Catalysed by fatty acid synthase, animal type: FASN1, FASN3.
* Hexadecanoyl-[acp] => Hexadecanoic acid. Hexadecanoyl-[acp] + H2O <=> Acyl-carrier protein + Hexadecanoic acid (R01706, EC 2.3.1.85). Catalysed by fatty acid synthase, animal type: FASN1, FASN3.
* Malonyl-CoA + Acetyl-CoA => Long-chain fatty acid. Acetyl-CoA + n Malonyl-CoA + 2n NADPH + 2n H+ <=> Long-chain fatty acid + n CO2 + 2n NADP+ + (n+1) CoA + n H2O (R05188, EC 2.3.1.85). Catalysed by fatty acid synthase, animal type: FASN1, FASN3.
* Long-chain fatty acid => Long-chain acyl-CoA. ATP + Long-chain fatty acid + CoA <=> AMP + Diphosphate + Long-chain acyl-CoA (R00390, EC 6.2.1.3). Catalysed by long-chain-fatty-acid---CoA ligase: 119637768, Acsl; long-chain-fatty-acid---CoA ligase: bgm, 119644279, 119644340.
* Malonate => Malonyl-CoA. ATP + Malonate + CoA <=> AMP + Diphosphate + Malonyl-CoA (R12300, EC 6.2.1.76, 6.2.1.-). Catalysed by malonyl-CoA/methylmalonyl-CoA synthetase: Acsf3 (119641294).

## Other genes on the map
* ND-ACP (119632018): acyl carrier protein, mitochondrial isoform X1 [K03955]
* 119632691: estradiol 17-beta-dehydrogenase 8 [K13370; EC 1.1.1.62, 1.1.1.239]

## Modules complete in this genome
* beta-Oxidation, acyl-CoA synthesis (M00086)
* Fatty acid biosynthesis, initiation (M00082)
* Fatty acid biosynthesis, elongation (M00083)
